Pathway: Degradation of flavonoids - Pseudomonas viridiflava
KEGG pathway pvd00946
Organism: Pseudomonas viridiflava (Prokaryotes > Bacteria > other Gammaproteobacteria > Pseudomonas)
Genes are placed on KEGG's reference pathway by orthology. The organism may not use every step.
Only part of this genome's gene assignments is listed here.
Class: Metabolism > Biosynthesis of other secondary metabolites

Flavonoids are polyphenolic compounds with the C6-C3-C6 skeleton structure. Natural flavonoids, including their O-glycoside and C-glycoside forms, are synthesized as plant secondary metabolites and thus ubiquitously found in foods of plant origin. Because of the potential health benefits of dietary flavonoids, there has been much interest in characterizing the involvement of gut microbiome and identifying key metabolites and their interactions. For example, equol metabolized from soy products is known to have estrogenic activity.

Reactions:
Daidzin => Daidzein. Daidzin + H2O <=> Daidzein + beta-D-Glucose (R13051, EC 3.2.1.21). Catalysed by beta-glucosidase: bglX (CFBP1590__1281), CFBP1590__1731, CFBP1590__2370, CFBP1590__3220.
Genistin => Genistein. Genistin + H2O <=> Genistein + beta-D-Glucose (R13052, EC 3.2.1.21). Catalysed by beta-glucosidase: bglX, CFBP1590__1731, CFBP1590__2370, CFBP1590__3220.
Isoquercitrin => Quercetin. Isoquercitrin + H2O <=> Quercetin + beta-D-Glucose (R13065, EC 3.2.1.21). Catalysed by beta-glucosidase: bglX, CFBP1590__1731, CFBP1590__2370, CFBP1590__3220.
Naringenin 7-O-beta-D-glucoside => Naringenin. Naringenin 7-O-beta-D-glucoside + H2O <=> Naringenin + beta-D-Glucose (R13081, EC 3.2.1.21). Catalysed by beta-glucosidase: bglX, CFBP1590__1731, CFBP1590__2370, CFBP1590__3220.
